RNA processing > organelle machinery > pre-mRNA splicing > plastidial RNA splicing > group-II intron splicing > splicing factor (mTERF4)
Brassica oleracea, MapMan bin assignment (PLAZA 5.0)

Identifier: 16.11.4.1.1.6
Parent bin: RNA processing > organelle machinery > pre-mRNA splicing > plastidial RNA splicing > group-II intron splicing

Genes assigned to this bin (1):
- BolC9t53173H
